L-Alanine Metabolism (SMP0646120)

Organism: Haemophilus haemolyticus M19501
Category: Metabolite Pathway / Metabolic
Propagated by homology from SMP0000810

Description:
L-alanine is an essential component of proteins and peptidoglycan. The latter also contains about three molecules of D-alanine for every L-alanine. Only about 10 percent of the total alanine synthesized flows into peptidoglycan.There are at least 3 ways to begin the biosynthesis of alanine. The first method for alanine biosynthesis begins with L-cysteine produced from L-cysteine biosynthesis pathway. L-cysteine reacts with an [L-cysteine desulfurase] L-cysteine persulfide through a cysteine desulfurase resulting in a release of [L-cysteine desulfurase] l-cysteine persulfide and L-alanine. The second method starts with pyruvic acid reacting with L-glutamic acid through a glutamate-pyruvate aminotransferase resulting in a oxoglutaric acid and L-alanine. The third method starts with L-glutamic acid interacting with Alpha-ketoisovaleric acid through a valine transaminase resulting in an oxoglutaric acid and L-valine. L-valine reacts with pyruvic acid through a valine-pyruvate aminotransferase resulting Alpha-ketoisovaleric acid and L-alanine. This first step of the pathway, which can be catalyzed by either of two racemases (biosynthetic or catabolic), also serves an essential role in biosynthesis because its product, D-alanine, is an essential component of cell wall peptidoglycan (murein). D-alanine is metabolized by an ATP driven D-alanine ligase A and B resulting in D-alanyl-D-alanine. This product is incorporated into the peptidoglycan biosynthesis. L-alanine is metabolized with alanine racemase, either catabolic or metabolic resulting in a D-alanine. This compound reacts with water and a quinone through a D-amino acid dehydrogenase resulting in Pyruvic acid, hydroquinone and ammonium, thus entering the central metabolism and thereby can serve as a total source of carbon and energy. The role of the dadX racemase is degradative and dadX racemase can be induced by alanine and is subject to catabolite repression.

Reactions among these elements:
1. L-Cysteine + an [L-cysteine desulfurase] L-cysteine persulfide => an [L-cysteine desulfurase] L-cysteine persulfide + L-Alanine; enzyme: cysteine desulfurase
2. L-Alanine + Oxoglutaric acid => Pyruvic acid + L-Glutamic acid; enzyme: Alanine transaminase

Proteins:
D-alanine--D-alanine ligase; Histidinol-phosphate aminotransferase; Branched-chain-amino-acid aminotransferase; T-protein; Cysteine desulfurase; Pyruvate dehydrogenase

Genes in the diagram:
GG9_0736, hisC, ilvE, tyrA, csd, alr

Compounds and other labels in the diagram:
Adenosine diphosphate; Adenosine triphosphate; Ammonium; an [L-cysteine desulfurase] L-cysteine persulfide; D-Alanine; D-Alanyl-D-alanine; Hydroquinone; L-Alanine; L-Cysteine;  L-Glutamate; L-Glutamic acid; L-Valine; Oxoglutaric acid; Phosphate; Pyruvic acid; quinol; Quinone; Water; α-Ketoisovaleric acid